EMBL GEMs Micromonospora pallida DSM 43817: 4 hydroxyphenylacetate catabolism
Organism: Micromonospora pallida DSM 43817
3 reactions and 1 gene.
The model file names no subsystems; reactions are grouped by the subsystem or pathway that their identifiers have in BiGG, VMH, KEGG or MetaCyc, so a group may be only a fragment of its pathway.

reaction | equation | compartment | EC | gene rule | PMID
DHPDO: 3 4 dihydroxyphenylacetate 2 3 dioxygenase | O2 + 3-4-Dihydroxyphenylacetate -> H+ + 2-Hydroxy-5-carboxymethylmuconate-Semialdehyde | cytosol | 1.13.11.15 | - | -
CMCMSAD: 4 carboxy 2 hydroxymuconate 6 semialdehyde dehydrogenase | H2O + NAD+ + 2-Hydroxy-5-carboxymethylmuconate-Semialdehyde -> 2 H+ + NADH + 5-Carboxymethyl-2-hydroxymuconate | cytosol | 1.2.1.60 | - | -
OPTCCL: 5 carboxy 2 oxohept 3 enedioate decarboxylation | H+ + 5-Carboxy-2-oxohept-3-enedioate -> CO2 + 2-Hydroxyhepta-2-4-dienedioate | cytosol | - | WP_091646259.1 | -